Thiamine diphosphate biosynthesis in Wallemia ichthyophaga EXF-994

Class: Cofactor biosynthesis. Proteins placed by automatic annotation (unreviewed entries).

Sub-pathway: thiamine phosphate from 4-amino-2-methyl-5-diphosphomethylpyrimidine and 4-methyl-5-(2-phosphoethyl)-thiazole
Step 1 of 1: thiamine phosphate synthase (EC 2.5.1.3); hydroxyethylthiazole kinase (EC 2.7.1.50). Genes: J056_004019 (R9AHY3)
  2-(2-carboxy-4-methylthiazol-5-yl)ethyl phosphate + 4-amino-2-methyl-5-(diphosphooxymethyl)pyrimidine + 2 H(+) = thiamine phosphate + CO2 + diphosphate [RHEA:47848]
  4-methyl-5-(2-phosphooxyethyl)-thiazole + 4-amino-2-methyl-5-(diphosphooxymethyl)pyrimidine + H(+) = thiamine phosphate + diphosphate [RHEA:22328]
  2-[(2R,5Z)-2-carboxy-4-methylthiazol-5(2H)-ylidene]ethyl phosphate + 4-amino-2-methyl-5-(diphosphooxymethyl)pyrimidine + 2 H(+) = thiamine phosphate + CO2 + diphosphate [RHEA:47844]
  5-(2-hydroxyethyl)-4-methylthiazole + ATP = 4-methyl-5-(2-phosphooxyethyl)-thiazole + ADP + H(+) [RHEA:24212]

Not placed at a step:
Member. Genes: J056_002573 (R9AA11)
  N(6)-(pyridoxal phosphate)-L-lysyl-[4-amino-5-hydroxymethyl-2-methylpyrimidine phosphate synthase] + L-histidyl-[4-amino-5-hydroxymethyl-2-methylpyrimidine phosphate synthase] + 2 Fe(3+) + 4 H2O = L-lysyl-[4-amino-5-hydroxymethyl-2-methylpyrimidine phosphate synthase] + (2S)-2-amino-5-hydroxy-4-oxopentanoyl-[4-amino-5-hydroxymethyl-2-methylpyrimidine phosphate synthase] + 4-amino-2-methyl-5-(phosphooxymethyl)pyrimidine + 3-oxopropanoate + 2 Fe(2+) + 2 H(+) [RHEA:65756]
